Histidine metabolism in Staphylococcus croceilyticus
Subsystem of 319942.14 (emmamglass/ProbioticsAndWomensHealth), a genome-scale metabolic model of Staphylococcus croceilyticus. It holds 4 reactions and 6 genes.
The model file names no subsystems; reactions are grouped by the subsystem or pathway that their identifiers have in BiGG, VMH, KEGG or MetaCyc, so a group may be only a fragment of its pathway.
Identifiers like sha:SH2169 are KEGG genes, often of other species, which seem to stand in for this genome's matching genes.

reaction | equation | compartment | EC | gene rule | PMID
rxn38148_c: 5-Amino-2-oxopentanoate:2-oxoglutarate aminotransferase | imidazole acetol-phosphate + L-Glutamate <=> L-histidinol-phosphate + 2-Oxoglutarate | cytosol | 2.6.1.9 | sha:SH2169 | -
rxn30698_c: HISTIDPHOS-RXN | H2O + L-histidinol-phosphate => L-Histidinol + Phosphate | cytosol | 3.1.3.15 | mpg:Theba_0771 | -
rxn01639_c: N-Formimino-L-glutamate formiminohydrolase | Formamide + L-Glutamate => N-Formimino-L-glutamate + H2O | cytosol | 3.5.3.8 | sha:SH0723 | -
rxn32516_c: Imidazole acetaldehyde:NAD+ oxidoreductase | Imidazole acetaldehyde + H2O + NAD <=> 4-Imidazoleacetate + NADH + 2 H+ | cytosol | 1.2.1.3 | slg:SLGD_00479 or sha:SH0913 or shom:EGX58_08535 | -